# Propanoate metabolism - Thiomicrospira aerophila
KEGG pathway tao00640
Organism: Thiomicrospira aerophila (Prokaryotes > Bacteria > other Gammaproteobacteria > Thiomicrospira)
Projected from a reference pathway through KEGG orthologs, so not all of it need apply to this organism.
Class: Metabolism > Carbohydrate metabolism

Reactions
Oxaloacetate + Propanoyl-CoA <=> 2-Methylcitrate. 2-Methylcitrate + CoA <=> Propanoyl-CoA + Oxaloacetate + H2O (R00931, EC 2.3.3.5). Catalysed by 2-methylcitrate synthase: THIAE_01070.
(Z)-But-2-ene-1,2,3-tricarboxylate <=> (2S,3R)-3-Hydroxybutane-1,2,3-tricarboxylate. (2S,3R)-3-Hydroxybutane-1,2,3-tricarboxylate <=> (Z)-But-2-ene-1,2,3-tricarboxylate + H2O (R04425, EC 4.2.1.99). Catalysed by aconitate hydratase 2 / 2-methylisocitrate dehydratase: THIAE_05675.
Propanoyl-CoA <=> Propionyladenylate. Propionyladenylate + CoA <=> AMP + Propanoyl-CoA (R00926, EC 6.2.1.1). Catalysed by acetyl-CoA synthetase: THIAE_04550.
Propionyladenylate <=> Propanoate. ATP + Propanoate <=> Diphosphate + Propionyladenylate (R01354, EC 6.2.1.1). Catalysed by acetyl-CoA synthetase: THIAE_04550.
Enzyme N6-(dihydrolipoyl)lysine => Enzyme N6-(lipoyl)lysine. Enzyme N6-(dihydrolipoyl)lysine + NAD+ <=> Enzyme N6-(lipoyl)lysine + NADH + H+ (R07618, EC 1.8.1.4). Catalysed by dihydrolipoyl dehydrogenase: THIAE_02515, THIAE_05490.
Acetyl-CoA => Malonyl-CoA. ATP + Acetyl-CoA + HCO3- <=> ADP + Orthophosphate + Malonyl-CoA (R00742, EC 6.4.1.2). Catalysed by acetyl-CoA carboxylase, biotin carboxylase subunit: THIAE_08095; acetyl-CoA carboxylase carboxyl transferase subunit alpha: THIAE_05455; acetyl-CoA carboxylase carboxyl transferase subunit beta: THIAE_06430; acetyl-CoA carboxylase biotin carboxyl carrier protein: THIAE_08090.
Succinate <=> Succinyl-CoA. ATP + Succinate + CoA <=> ADP + Orthophosphate + Succinyl-CoA (R00405, EC 6.2.1.5). Catalysed by succinyl-CoA synthetase alpha subunit: THIAE_03255; succinyl-CoA synthetase beta subunit: sucC (THIAE_03250).

Compounds on the reference map, across all species
Acetyl-CoA; Succinate; Thiamin diphosphate; Malonyl-CoA; Succinyl-CoA; beta-Alanine; Propanoyl-CoA; 2-Oxobutanoate; Glycerone phosphate; Propanoate; (S)-Lactate; 3-Oxopropanoate; (S)-Lactaldehyde; Propanal; Acrylic acid; Methylglyoxal; Propane-1,2-diol; (S)-Methylmalonyl-CoA; Propynoate; Lactoyl-CoA; Propenoyl-CoA; 3-Hydroxypropanoate; (R)-Methylmalonyl-CoA; Methylmalonate; 2-Methylcitrate; beta-Alanyl-CoA; Propanoyl phosphate; (Z)-But-2-ene-1,2,3-tricarboxylate; (2S,3R)-3-Hydroxybutane-1,2,3-tricarboxylate; Hydroxyacetone; 3-Hydroxypropionyl-CoA; Propane-1-ol; Propionyladenylate; 2-Hydroxybutanoic acid; 3-Oxopropionyl-CoA; (S)-Methylmalonate semialdehyde; Enzyme N6-(lipoyl)lysine; Enzyme N6-(dihydrolipoyl)lysine; 2-(alpha-Hydroxypropyl)thiamine diphosphate; Enzyme N6-(S-propyldihydrolipoyl)lysine; 2-Methyl-trans-aconitate

Related pathways
Glycolysis / Gluconeogenesis; Citrate cycle (TCA cycle); Glycine, serine and threonine metabolism; Cysteine and methionine metabolism; Valine, leucine and isoleucine degradation; beta-Alanine metabolism; Pyruvate metabolism; C5-Branched dibasic acid metabolism; Pantothenate and CoA biosynthesis
